Molybdopterin biosynthesis in Heliorestis acidaminivorans

Class: Cofactor biosynthesis. Proteins placed by automatic annotation (unreviewed entries).

Member: molybdopterin molybdotransferase (EC 2.10.1.1). Genes: F9B85_05115 (A0A6I0EV11), F9B85_05120 (A0A6I0F4J1)
  adenylyl-molybdopterin + molybdate = Mo-molybdopterin + AMP + H(+) [RHEA:35047]
Member: GTP 3',8-cyclase (EC 4.1.99.22). Genes: moaA (F9B85_05110, A0A6I0F7D4)
  GTP + AH2 + S-adenosyl-L-methionine = (8S)-3',8-cyclo-7,8-dihydroguanosine 5'-triphosphate + 5'-deoxyadenosine + L-methionine + A + H(+) [RHEA:49576]
Member: cyclic pyranopterin monophosphate synthase (EC 4.6.1.17). Genes: moaC (F9B85_05105, A0A6I0F3Z3)
  (8S)-3',8-cyclo-7,8-dihydroguanosine 5'-triphosphate = cyclic pyranopterin phosphate + diphosphate [RHEA:49580]
